Organism: Streptomyces paludis. Proteins placed by automatic annotation (unreviewed entries).

Sub-pathway: AMP from IMP
Step 1 of 2: adenylosuccinate synthase (EC 6.3.4.4). Genes: purA (DVK44_18395, A0A345HRH5)
  IMP + L-aspartate + GTP = N(6)-(1,2-dicarboxyethyl)-AMP + GDP + phosphate + 2 H(+) [RHEA:15753]
Step 2 of 2: adenylosuccinate lyase (EC 4.3.2.2). Genes: DVK44_02155 (A0A345HJ02)
  N(6)-(1,2-dicarboxyethyl)-AMP = fumarate + AMP [RHEA:16853]
  (2S)-2-[5-amino-1-(5-phospho-beta-D-ribosyl)imidazole-4-carboxamido]succinate = 5-amino-1-(5-phospho-beta-D-ribosyl)imidazole-4-carboxamide + fumarate [RHEA:23920]

Pathway: AMP biosynthesis via de novo pathway (purine metabolism) in Streptomyces paludis.
